EMBL GEMs Anaerocolumna aminovalerica DSM 1283: Glycerophospholipid metabolism
Organism: Anaerocolumna aminovalerica DSM 1283
89 reactions and 12 genes.
The model file names no subsystems; reactions are grouped by the subsystem or pathway that their identifiers have in BiGG, VMH, KEGG or MetaCyc, so a group may be only a fragment of its pathway.

1. 2-acyl-glycerophospho-ethanolamine acyltransferase (n-C14:1)
   2-Acyl-sn-glycero-3-phosphoethanolamine (n-C14:1) + ATP + Tetradecenoate (n-C14:1) → AMP + Phosphatidylethanolamine (ditetradec-7-enoyl, n-C14:1) + Diphosphate  (cytosol)

2. Aldose reductase (acetol)
   Acetol + H+ + NADH → (R)-Propane-1,2-diol + NAD+  (cytosol)
   Genes: WP_091687455.1

3. Diacylglycerol kinase (n-C12:0)
   1,2-Diacyl-sn-glycerol (didodecanoyl, n-C12:0) + ATP → ADP + H+ + 1,2-didodecanoyl-sn-glycerol 3-phosphate  (cytosol)
   Genes: WP_091684821.1

4. CDP-diacylglycerol synthetase (n-C12:0), EC 2.7.7.41
   CTP + H+ + 1,2-didodecanoyl-sn-glycerol 3-phosphate → CDP-1,2-didodecanoylglycerol + Diphosphate  (cytosol)
   Genes: WP_091687463.1 or WP_091688378.1

5. Phosphatidylglycerol synthase (n-C12:0), EC 2.7.8.5
   CDP-1,2-didodecanoylglycerol + Glycerol 3-phosphate → CMP + H+ + Phosphatidylglycerophosphate (didodecanoyl, n-C12:0)  (cytosol)
   Genes: WP_091683691.1 or WP_091684285.1

6. Phosphatidylglycerol phosphate phosphatase (n-C14:0), EC 3.1.3.27
   H2O + Phosphatidylglycerophosphate (didodecanoyl, n-C12:0) → Phosphatidylglycerol (didodecanoyl, n-C12:0) + Phosphate  (cytosol)

7. Diacylglycerol kinase (n-C14:0)
   1,2-Diacyl-sn-glycerol (ditetradecanoyl, n-C14:0) + ATP → ADP + H+ + 1,2-ditetradecanoyl-sn-glycerol 3-phosphate  (cytosol)
   Genes: WP_091684821.1

8. CDP-diacylglycerol synthetase (n-C14:0), EC 2.7.7.41
   CTP + H+ + 1,2-ditetradecanoyl-sn-glycerol 3-phosphate → CDP-1,2-ditetradecanoylglycerol + Diphosphate  (cytosol)
   Genes: WP_091687463.1 or WP_091688378.1

9. Phosphatidylglycerol synthase (n-C14:0)
   CDP-1,2-ditetradecanoylglycerol + Glycerol 3-phosphate → CMP + H+ + Phosphatidylglycerophosphate (ditetradecanoyl, n-C14:0)  (cytosol)
   Genes: WP_091683691.1 or WP_091684285.1

10. Phosphatidylglycerol phosphate phosphatase (n-C14:0)
   H2O + Phosphatidylglycerophosphate (ditetradecanoyl, n-C14:0) → Phosphatidylglycerol (ditetradecanoyl, n-C14:0) + Phosphate  (cytosol)

11. Diacylglycerol kinase (n-C14:1)
   1,2-Diacyl-sn-glycerol (ditetradec-7-enoyl, n-C14:1) + ATP → ADP + H+ + 1,2-ditetradec-7-enoyl-sn-glycerol 3-phosphate  (cytosol)
   Genes: WP_091684821.1

12. Diacylglycerol kinase (n-C16:1)
   1,2-Diacyl-sn-glycerol (dihexadec-9-enoyl, n-C16:1) + ATP → ADP + H+ + 1,2-dihexadec-9-enoyl-sn-glycerol 3-phosphate  (cytosol)
   Genes: WP_091684821.1

13. CDP-diacylglycerol synthetase (n-C16:1), EC 2.7.7.41
   CTP + H+ + 1,2-dihexadec-9-enoyl-sn-glycerol 3-phosphate → CDP-1,2-dihexadec-9-enoylglycerol + Diphosphate  (cytosol)
   Genes: WP_091687463.1 or WP_091688378.1

14. Phosphatidylglycerol synthase (n-C16:1), EC 2.7.8.5
   CDP-1,2-dihexadec-9-enoylglycerol + Glycerol 3-phosphate → CMP + H+ + Phosphatidylglycerophosphate (dihexadec-9-enoyl, n-C16:1)  (cytosol)
   Genes: WP_091683691.1 or WP_091684285.1

15. Phosphatidylglycerol phosphate phosphatase (n-C16:1), EC 3.1.3.27
   H2O + Phosphatidylglycerophosphate (dihexadec-9-enoyl, n-C16:1) → Phosphatidylglycerol (dihexadec-9-enoyl, n-C16:1) + Phosphate  (cytosol)

16. Phosphatidylserine syntase (n-C16:1), EC 2.7.8.8
   CDP-1,2-dihexadec-9-enoylglycerol + L-Serine → CMP + H+ + Phosphatidylserine (dihexadec-9-enoyl, n-C16:1)  (cytosol)

17. Phosphatidylserine decarboxylase (n-C16:1), EC 4.1.1.65
   H+ + Phosphatidylserine (dihexadec-9-enoyl, n-C16:1) → CO2 + Phosphatidylethanolamine (dihexadec-9enoyl, n-C16:1)  (cytosol)

18. Diacylglycerol kinase (n-C18:0)
   1,2-Diacyl-sn-glycerol (dioctadecanoyl, n-C18:0) + ATP → ADP + H+ + 1,2-dioctadecanoyl-sn-glycerol 3-phosphate  (cytosol)
   Genes: WP_091684821.1

19. CDP-diacylglycerol synthetase (n-C18:0), EC 2.7.7.41
   CTP + H+ + 1,2-dioctadecanoyl-sn-glycerol 3-phosphate → CDP-1,2-dioctadecanoylglycerol + Diphosphate  (cytosol)
   Genes: WP_091687463.1 or WP_091688378.1

20. Phosphatidylglycerol synthase (n-C18:0), EC 2.7.8.5
   CDP-1,2-dioctadecanoylglycerol + Glycerol 3-phosphate → CMP + H+ + Phosphatidylglycerophosphate (dioctadecanoyl, n-C18:0)  (cytosol)
   Genes: WP_091683691.1 or WP_091684285.1

21. Phosphatidylglycerol phosphate phosphatase (n-C18:0), EC 3.1.3.27
   H2O + Phosphatidylglycerophosphate (dioctadecanoyl, n-C18:0) → Phosphatidylglycerol (dioctadecanoyl, n-C18:0) + Phosphate  (cytosol)

22. Diacylglycerol kinase (n-C18:1)
   1,2-Diacyl-sn-glycerol (dioctadec-11-enoyl, n-C18:1) + ATP → ADP + H+ + 1,2-dioctadec-11-enoyl-sn-glycerol 3-phosphate  (cytosol)
   Genes: WP_091684821.1

23. CDP-diacylglycerol synthetase (n-C18:1), EC 2.7.7.41
   CTP + H+ + 1,2-dioctadec-11-enoyl-sn-glycerol 3-phosphate → CDP-1,2-dioctadec-11-enoylglycerol + Diphosphate  (cytosol)
   Genes: WP_091687463.1 or WP_091688378.1

24. Phosphatidylglycerol synthase (n-C18:1), EC 2.7.8.5
   CDP-1,2-dioctadec-11-enoylglycerol + Glycerol 3-phosphate → CMP + H+ + Phosphatidylglycerophosphate (dioctadec-11-enoyl, n-C18:1)  (cytosol)
   Genes: WP_091683691.1 or WP_091684285.1

25. Phosphatidylglycerol phosphate phosphatase (n-C18:1), EC 3.1.3.27
   H2O + Phosphatidylglycerophosphate (dioctadec-11-enoyl, n-C18:1) → Phosphatidylglycerol (dioctadec-11-enoyl, n-C18:1) + Phosphate  (cytosol)

26. Lysophospholipase L2 (2-acylglycerophosphoethanolamine, n-C16:1)
   2-Acyl-sn-glycero-3-phosphoethanolamine (n-C16:1) + H2O → Sn-Glycero-3-phosphoethanolamine + H+ + Hexadecenoate (n-C16:1)  (cytosol)

27. Glycerophosphodiester phosphodiesterase (Glycerophosphoethanolamine), EC 3.1.4.46
   Sn-Glycero-3-phosphoethanolamine + H2O → Ethanolamine + Glycerol 3-phosphate + H+  (cytosol)
   Genes: WP_091688194.1 or WP_091688586.1

28. Glycerol-3-phosphate acyltransferase (C12:0), EC 2.3.1.15
   Dodecanoyl-ACP (n-C12:0ACP) + Glycerol 3-phosphate → 1-dodecanoyl-sn-glycerol 3-phosphate + Acyl carrier protein  (cytosol)
   Genes: WP_091684320.1

29. 1-tetradecanoyl-sn-glycerol 3-phosphate O-acyltransferase (n-C12:0), EC 2.3.1.51
   1-dodecanoyl-sn-glycerol 3-phosphate + Dodecanoyl-ACP (n-C12:0ACP) → Acyl carrier protein + 1,2-didodecanoyl-sn-glycerol 3-phosphate  (cytosol)
   Genes: WP_091687318.1

30. Glycerol-3-phosphate acyltransferase (C14:0), EC 2.3.1.15
   Glycerol 3-phosphate + Myristoyl-ACP (n-C14:0ACP) → 1-tetradecanoyl-sn-glycerol 3-phosphate + Acyl carrier protein  (cytosol)
   Genes: WP_091684320.1

31. 1-tetradecanoyl-sn-glycerol 3-phosphate O-acyltransferase (n-C14:0), EC 2.3.1.51
   1-tetradecanoyl-sn-glycerol 3-phosphate + Myristoyl-ACP (n-C14:0ACP) → Acyl carrier protein + 1,2-ditetradecanoyl-sn-glycerol 3-phosphate  (cytosol)
   Genes: WP_091687318.1

32. Glycerol-3-phosphate acyltransferase (C16:0), EC 2.3.1.15
   Glycerol 3-phosphate + Palmitoyl-ACP (n-C16:0ACP) → 1-hexadecanoyl-sn-glycerol 3-phosphate + Acyl carrier protein  (cytosol)
   Genes: WP_091684320.1

33. 1-hexadecanoyl-sn-glycerol 3-phosphate O-acyltransferase (n-C16:0), EC 2.3.1.51
   1-hexadecanoyl-sn-glycerol 3-phosphate + Palmitoyl-ACP (n-C16:0ACP) → Acyl carrier protein + 1,2-dihexadecanoyl-sn-glycerol 3-phosphate  (cytosol)
   Genes: WP_091687318.1

34. CDP-diacylglycerol synthetase (n-C16:0), EC 2.7.7.41
   CTP + H+ + 1,2-dihexadecanoyl-sn-glycerol 3-phosphate → CDP-1,2-dihexadecanoylglycerol + Diphosphate  (cytosol)
   Genes: WP_091687463.1 or WP_091688378.1

35. Phosphatidylglycerol synthase (n-C16:0), EC 2.7.8.5
   CDP-1,2-dihexadecanoylglycerol + Glycerol 3-phosphate → CMP + H+ + Phosphatidylglycerophosphate (dihexadecanoyl, n-C16:0)  (cytosol)
   Genes: WP_091683691.1 or WP_091684285.1

36. Glycerol-3-phosphate acyltransferase (C16:1), EC 2.3.1.15
   Glycerol 3-phosphate + Cis-hexadec-9-enoyl-[acyl-carrier protein] (n-C16:1) → 1-hexadec-9-enoyl-sn-glycerol 3-phosphate + Acyl carrier protein  (cytosol)
   Genes: WP_091684320.1

37. 1-hexadec-7-enoyl-sn-glycerol 3-phosphate O-acyltransferase (n-C16:1), EC 2.3.1.51
   1-hexadec-9-enoyl-sn-glycerol 3-phosphate + Cis-hexadec-9-enoyl-[acyl-carrier protein] (n-C16:1) → Acyl carrier protein + 1,2-dihexadec-9-enoyl-sn-glycerol 3-phosphate  (cytosol)
   Genes: WP_091687318.1

38. Glycerol-3-phosphate acyltransferase (C18:0), EC 2.3.1.15
   Glycerol 3-phosphate + Octadecanoyl-ACP (n-C18:0ACP) → 1-octadecanoyl-sn-glycerol 3-phosphate + Acyl carrier protein  (cytosol)
   Genes: WP_091684320.1

39. 1-octadecanoyl-sn-glycerol 3-phosphate O-acyltransferase (n-C18:0), EC 2.3.1.51
   1-octadecanoyl-sn-glycerol 3-phosphate + Octadecanoyl-ACP (n-C18:0ACP) → Acyl carrier protein + 1,2-dioctadecanoyl-sn-glycerol 3-phosphate  (cytosol)
   Genes: WP_091687318.1

40. Glycerol-3-phosphate acyltransferase (C18:1), EC 2.3.1.15
   Glycerol 3-phosphate + Cis-octadec-11-enoyl-[acyl-carrier protein] (n-C18:1) → 1-octadec-11-enoyl-sn-glycerol 3-phosphate + Acyl carrier protein  (cytosol)
   Genes: WP_091684320.1

41. 1-octadec-7-enoyl-sn-glycerol 3-phosphate O-acyltransferase (n-C18:1), EC 2.3.1.51
   1-octadec-11-enoyl-sn-glycerol 3-phosphate + Cis-octadec-11-enoyl-[acyl-carrier protein] (n-C18:1) → Acyl carrier protein + 1,2-dioctadec-11-enoyl-sn-glycerol 3-phosphate  (cytosol)
   Genes: WP_091687318.1

42. Glycerol-3-phosphate dehydrogenase (NAD), EC 1.1.1.94
   Glycerol 3-phosphate + NAD+ ⇌ Dihydroxyacetone phosphate + H+ + NADH  (cytosol)
   Genes: WP_091684243.1 or WP_091688185.1

43. Lysophospholipase L2 (2-acylglycerophosphoglycerol, n-C12:0)
   2-Acyl-sn-glycero-3-phosphoglycerol (n-C12:0) + H2O → Dodecanoate (n-C12:0) + Glycerophosphoglycerol + H+  (cytosol)

44. 2-acyl-glycerophospho-ethanolamine acyltransferase (n-C12:0)
   2-Acyl-sn-glycero-3-phosphoethanolamine (n-C12:0) + ATP + Dodecanoate (n-C12:0) → AMP + Phosphatidylethanolamine (didodecanoyl, n-C12:0) + Diphosphate  (cytosol)

45. Glycerophosphodiester phosphodiesterase (Glycerophosphoglycerol), EC 3.1.4.46
   Glycerophosphoglycerol + H2O → Glycerol + Glycerol 3-phosphate + H+  (cytosol)
   Genes: WP_091688194.1

46. Lysophospholipase L2 (2-acylglycerophosphoglycerol, n-C14:0)
   2-Acyl-sn-glycero-3-phosphoglycerol (n-C14:0) + H2O → Glycerophosphoglycerol + H+ + Tetradecanoate (n-C14:0)  (cytosol)

47. 2-acyl-glycerophospho-ethanolamine acyltransferase (n-C14:0)
   2-Acyl-sn-glycero-3-phosphoethanolamine (n-C14:0) + ATP + Tetradecanoate (n-C14:0) → AMP + Phosphatidylethanolamine (ditetradecanoyl, n-C14:0) + Diphosphate  (cytosol)

48. Lysophospholipase L2 (2-acylglycerophosphoglycerol, n-C16:0)
   2-Acyl-sn-glycero-3-phosphoglycerol (n-C16:0) + H2O → Glycerophosphoglycerol + H+ + Hexadecanoate (n-C16:0)  (cytosol)

49. 2-acyl-glycerophospho-ethanolamine acyltransferase (n-C16:0), EC 2.3.1.40
   2-Acyl-sn-glycero-3-phosphoethanolamine (n-C16:0) + ATP + Hexadecanoate (n-C16:0) → AMP + Phosphatidylethanolamine (dihexadecanoyl, n-C16:0) + Diphosphate  (cytosol)

50. 2-acyl-glycerophospho-glycerol acyltransferase (n-C16:0)
   2-Acyl-sn-glycero-3-phosphoglycerol (n-C16:0) + ATP + Hexadecanoate (n-C16:0) → AMP + Phosphatidylglycerol (dihexadecanoyl, n-C16:0) + Diphosphate  (cytosol)

51. Lysophospholipase L2 (2-acylglycerophosphoglycerol, n-C18:0)
   2-Acyl-sn-glycero-3-phosphoglycerol (n-C18:0) + H2O → Glycerophosphoglycerol + H+ + Octadecanoate (n-C18:0)  (cytosol)

52. 2-acyl-glycerophospho-ethanolamine acyltransferase (n-C18:0), EC 2.3.1.40
   2-Acyl-sn-glycero-3-phosphoethanolamine (n-C18:0) + ATP + Octadecanoate (n-C18:0) → AMP + Phosphatidylethanolamine (dioctadecanoyl, n-C18:0) + Diphosphate  (cytosol)

53. Lysophospholipase L2 (2-acylglycerophosphoglycerol, n-C18:1)
   2-Acyl-sn-glycero-3-phosphoglycerol (n-C18:1) + H2O → Glycerophosphoglycerol + H+ + Octadecenoate (n-C18:1)  (cytosol)

54. 2-acyl-glycerophospho-ethanolamine acyltransferase (n-C18:1)
   2-Acyl-sn-glycero-3-phosphoethanolamine (n-C18:1) + ATP + Octadecenoate (n-C18:1) → AMP + Phosphatidylethanolamine (dioctadec-11-enoyl, n-C18:1) + Diphosphate  (cytosol)

55. Phosphatidate phosphatase (periplasmic, n-C14:1)
   H2O + 1,2-ditetradec-7-enoyl-sn-glycerol 3-phosphate → 1,2-Diacyl-sn-glycerol (ditetradec-7-enoyl, n-C14:1) + Phosphate  (periplasm)

56. Phosphatidylglycerol phosphate phosphatase (periplasm, n-C14:0), EC 3.1.3.27
   H2O + Phosphatidylglycerophosphate (didodecanoyl, n-C12:0) → Phosphatidylglycerol (didodecanoyl, n-C12:0) + Phosphate  (periplasm)

57. Cardiolipin synthase (periplasmic, n-C12:0)
   2 Phosphatidylglycerol (didodecanoyl, n-C12:0) ⇌ Cardiolipin (tetradodecanoyl, n-C12:0) + Glycerol  (periplasm)

58. Cardiolipin hydrolase (periplasm, n-C12:0)
   Cardiolipin (tetradodecanoyl, n-C12:0) + H2O → H+ + 1,2-didodecanoyl-sn-glycerol 3-phosphate + Phosphatidylglycerol (didodecanoyl, n-C12:0)  (periplasm)

59. Phosphatidate phosphatase (periplasmic, n-C12:0)
   H2O + 1,2-didodecanoyl-sn-glycerol 3-phosphate → 1,2-Diacyl-sn-glycerol (didodecanoyl, n-C12:0) + Phosphate  (periplasm)

60. Phospholipase A1 (phosphatidylglycerol, n-C12:0) (periplasm)
   H2O + Phosphatidylglycerol (didodecanoyl, n-C12:0) → 2-Acyl-sn-glycero-3-phosphoglycerol (n-C12:0) + Dodecanoate (n-C12:0) + H+  (periplasm)

61. Cardiolipin synthase (periplasmic, n-C14:0)
   2 Phosphatidylglycerol (ditetradecanoyl, n-C14:0) ⇌ Cardiolipin (tetratetradecanoyl, n-C14:0) + Glycerol  (periplasm)

62. Cardiolipin hydrolase (periplasm, n-C14:0)
   Cardiolipin (tetratetradecanoyl, n-C14:0) + H2O → H+ + 1,2-ditetradecanoyl-sn-glycerol 3-phosphate + Phosphatidylglycerol (ditetradecanoyl, n-C14:0)  (periplasm)

63. Phosphatidate phosphatase (periplasmic, n-C14:0)
   H2O + 1,2-ditetradecanoyl-sn-glycerol 3-phosphate → 1,2-Diacyl-sn-glycerol (ditetradecanoyl, n-C14:0) + Phosphate  (periplasm)

64. Phospholipase A1 (phosphatidylglycerol, n-C14:0) (periplasm)
   H2O + Phosphatidylglycerol (ditetradecanoyl, n-C14:0) → 2-Acyl-sn-glycero-3-phosphoglycerol (n-C14:0) + H+ + Tetradecanoate (n-C14:0)  (periplasm)

65. Cardiolipin synthase (periplasmic, n-C16:1)
   2 Phosphatidylglycerol (dihexadec-9-enoyl, n-C16:1) ⇌ Cardiolipin (tetrahexadec-9-enoyl, n-C16:1) + Glycerol  (periplasm)

66. Cardiolipin hydrolase (periplasm, n-C16:1)
   Cardiolipin (tetrahexadec-9-enoyl, n-C16:1) + H2O → H+ + 1,2-dihexadec-9-enoyl-sn-glycerol 3-phosphate + Phosphatidylglycerol (dihexadec-9-enoyl, n-C16:1)  (periplasm)

67. Phosphatidate phosphatase (periplasmic, n-C16:1)
   H2O + 1,2-dihexadec-9-enoyl-sn-glycerol 3-phosphate → 1,2-Diacyl-sn-glycerol (dihexadec-9-enoyl, n-C16:1) + Phosphate  (periplasm)

68. Cardiolipin synthase (periplasmic, n-C18:0)
   2 Phosphatidylglycerol (dioctadecanoyl, n-C18:0) ⇌ Cardiolipin (tetraoctadecanoyl, n-C18:0) + Glycerol  (periplasm)

69. Cardiolipin hydrolase (periplasm, n-C18:0)
   Cardiolipin (tetraoctadecanoyl, n-C18:0) + H2O → H+ + 1,2-dioctadecanoyl-sn-glycerol 3-phosphate + Phosphatidylglycerol (dioctadecanoyl, n-C18:0)  (periplasm)

70. Phosphatidate phosphatase (periplasmic, n-C18:0)
   H2O + 1,2-dioctadecanoyl-sn-glycerol 3-phosphate → 1,2-Diacyl-sn-glycerol (dioctadecanoyl, n-C18:0) + Phosphate  (periplasm)

71. Phospholipase A1 (phosphatidylglycerol, n-C18:0) (periplasm)
   H2O + Phosphatidylglycerol (dioctadecanoyl, n-C18:0) → 2-Acyl-sn-glycero-3-phosphoglycerol (n-C18:0) + H+ + Octadecanoate (n-C18:0)  (periplasm)

72. Cardiolipin synthase (periplasmic, n-C18:1)
   2 Phosphatidylglycerol (dioctadec-11-enoyl, n-C18:1) ⇌ Cardiolipin (tetraoctadec-11-enoyl, n-C18:1) + Glycerol  (periplasm)

73. Cardiolipin hydrolase (periplasm, n-C18:1)
   Cardiolipin (tetraoctadec-11-enoyl, n-C18:1) + H2O → H+ + 1,2-dioctadec-11-enoyl-sn-glycerol 3-phosphate + Phosphatidylglycerol (dioctadec-11-enoyl, n-C18:1)  (periplasm)

74. Phosphatidate phosphatase (periplasmic, n-C18:1)
   H2O + 1,2-dioctadec-11-enoyl-sn-glycerol 3-phosphate → 1,2-Diacyl-sn-glycerol (dioctadec-11-enoyl, n-C18:1) + Phosphate  (periplasm)

75. Phospholipase A1 (phosphatidylglycerol, n-C18:1) (periplasm)
   H2O + Phosphatidylglycerol (dioctadec-11-enoyl, n-C18:1) → 2-Acyl-sn-glycero-3-phosphoglycerol (n-C18:1) + H+ + Octadecenoate (n-C18:1)  (periplasm)

76. Phosphatidylglycerol phosphate phosphatase (periplasm, n-C14:0)
   H2O + Phosphatidylglycerophosphate (ditetradecanoyl, n-C14:0) → Phosphatidylglycerol (ditetradecanoyl, n-C14:0) + Phosphate  (periplasm)

77. Phosphatidylglycerol phosphate phosphatase (periplasm, n-C16:0), EC 3.1.3.27
   H2O + Phosphatidylglycerophosphate (dihexadecanoyl, n-C16:0) → Phosphatidylglycerol (dihexadecanoyl, n-C16:0) + Phosphate  (periplasm)

78. Phospholipase A1 (phosphatidylglycerol, n-C16:0) (periplasm)
   H2O + Phosphatidylglycerol (dihexadecanoyl, n-C16:0) → 2-Acyl-sn-glycero-3-phosphoglycerol (n-C16:0) + H+ + Hexadecanoate (n-C16:0)  (periplasm)

79. Phosphatidylglycerol phosphate phosphatase (periplasm, n-C16:1), EC 3.1.3.27
   H2O + Phosphatidylglycerophosphate (dihexadec-9-enoyl, n-C16:1) → Phosphatidylglycerol (dihexadec-9-enoyl, n-C16:1) + Phosphate  (periplasm)

80. Phosphatidylglycerol phosphate phosphatase (periplasm, n-C18:0), EC 3.1.3.27
   H2O + Phosphatidylglycerophosphate (dioctadecanoyl, n-C18:0) → Phosphatidylglycerol (dioctadecanoyl, n-C18:0) + Phosphate  (periplasm)

81. Phosphatidylglycerol phosphate phosphatase (periplasm, n-C18:1), EC 3.1.3.27
   H2O + Phosphatidylglycerophosphate (dioctadec-11-enoyl, n-C18:1) → Phosphatidylglycerol (dioctadec-11-enoyl, n-C18:1) + Phosphate  (periplasm)

82. Phospholipase A1 (phosphatidylethanolamine, n-C12:0) (periplasm)
   H2O + Phosphatidylethanolamine (didodecanoyl, n-C12:0) → 2-Acyl-sn-glycero-3-phosphoethanolamine (n-C12:0) + Dodecanoate (n-C12:0) + H+  (periplasm)

83. Phospholipase A1 (phosphatidylethanolamine, n-C14:0) (periplasm)
   H2O + Phosphatidylethanolamine (ditetradecanoyl, n-C14:0) → 2-Acyl-sn-glycero-3-phosphoethanolamine (n-C14:0) + H+ + Tetradecanoate (n-C14:0)  (periplasm)

84. Phospholipase A1 (phosphatidylethanolamine, n-C14:1) (periplasm)
   H2O + Phosphatidylethanolamine (ditetradec-7-enoyl, n-C14:1) → 2-Acyl-sn-glycero-3-phosphoethanolamine (n-C14:1) + H+ + Tetradecenoate (n-C14:1)  (periplasm)

85. Phospholipase A1 (phosphatidylethanolamine, n-C16:0) (periplasm), EC 3.1.1.32
   H2O + Phosphatidylethanolamine (dihexadecanoyl, n-C16:0) → 2-Acyl-sn-glycero-3-phosphoethanolamine (n-C16:0) + H+ + Hexadecanoate (n-C16:0)  (periplasm)

86. Phospholipase A1 (phosphatidylethanolamine, n-C16:1) (periplasm)
   H2O + Phosphatidylethanolamine (dihexadec-9enoyl, n-C16:1) → 2-Acyl-sn-glycero-3-phosphoethanolamine (n-C16:1) + H+ + Hexadecenoate (n-C16:1)  (periplasm)

87. Phospholipase A1 (phosphatidylethanolamine, n-C18:0) (periplasm), EC 3.1.1.32
   H2O + Phosphatidylethanolamine (dioctadecanoyl, n-C18:0) → 2-Acyl-sn-glycero-3-phosphoethanolamine (n-C18:0) + H+ + Octadecanoate (n-C18:0)  (periplasm)

88. Phospholipase A1 (phosphatidylethanolamine, n-C18:1) (periplasm)
   H2O + Phosphatidylethanolamine (dioctadec-11-enoyl, n-C18:1) → 2-Acyl-sn-glycero-3-phosphoethanolamine (n-C18:1) + H+ + Octadecenoate (n-C18:1)  (periplasm)

89. Sulfite reductase
   5 H+ + 3 NADH + Sulfite → 3 H2O + Hydrogen sulfide + 3 NAD+  (cytosol)